Organism: Lotus japonicus
Source: MapMan bin assignment (MapMan store resource 543)

Multifunctional centrin (1):
lotjagi2g1v0400700_lc

Protein (1):
lotjagi1g1v0092200_lc

UV-damaged protein (UV-DDB) heterodimer (6):
lotjagi4g1v0243000_lc lotjagi4g1v0240200_lc lotjagi4g1v0390500 lotjagi6g1v0278400 lotjagi4g1v0240600_lc lotjagi1g1v0121000

MapMan bin: DNA damage response > nucleotide excision repair (NER) > global genome nucleotide excision repair (GG-NER)
Identifier: 14.6.1
Parent bin: DNA damage response > nucleotide excision repair (NER)
Child terms with annotated genes: DNA damage response > nucleotide excision repair (NER) > global genome nucleotide excision repair (GG-NER) > multifunctional centrin (CEN1/2) (1); DNA damage response > nucleotide excision repair (NER) > global genome nucleotide excision repair (GG-NER) > DNA repair protein (XPC) (1); DNA damage response > nucleotide excision repair (NER) > global genome nucleotide excision repair (GG-NER) > UV-damaged DNA-binding protein (UV-DDB) heterodimer (6)
